Organism: Paenibacillus cremeus. Proteins placed by automatic annotation (unreviewed entries).

Sub-pathway: CTP from cytidine
Step 1 of 3: uridine/cytidine kinase (EC 2.7.1.48). Genes: udk (FPZ49_09825, A0A559KD08)
  uridine + ATP = UMP + ADP + H(+) [RHEA:16825]
  cytidine + ATP = CMP + ADP + H(+) [RHEA:24674]

Pathway: CTP biosynthesis via salvage pathway (pyrimidine metabolism) in Paenibacillus cremeus.
